# Protein biosynthesis > organelle machinery > plastidial ribosome > large ribosomal subunit proteome > component psRPL5

Organism: Physcomitrium patens
Source: MapMan bin assignment (PLAZA 5.0)

Genes assigned to this bin (2):
- Pp3c2_17110
- LOC112284592 (uncharacterized LOC112284592)

Identifier: 17.7.2.1.5
Parent bin: Protein biosynthesis > organelle machinery > plastidial ribosome > large ribosomal subunit proteome
